A KEGG organism pathway
Organism: Sphingorhabdus lutea (Prokaryotes > Bacteria > Alphaproteobacteria > Sphingorhabdus)
The steps and any description are KEGG's general ones. This genome's genes are matched to them by orthology.

Reaction sequence 1 (genes listed for only part of it)
1) Geranylgeranyl diphosphate => Prephytoene diphosphate. 2 Geranylgeranyl diphosphate <=> Diphosphate + Prephytoene diphosphate (R02065, EC 2.5.1.32). Catalysed by 15-cis-phytoene synthase: LPB140_00865.
2) Prephytoene diphosphate => 15-cis-Phytoene. Prephytoene diphosphate <=> Diphosphate + 15-cis-Phytoene (R04218, EC 2.5.1.32). Catalysed by 15-cis-phytoene synthase: LPB140_00865.
3) 15-cis-Phytoene => 15,9'-dicis-Phytofluene. Reaction R09653. No gene is listed for this step.
4) 15,9'-dicis-Phytofluene => 9,15,9'-tricis-zeta-Carotene. Reaction R09654. No gene is listed for this step.
5) 9,15,9'-tricis-zeta-Carotene => 9,9'-dicis-zeta-Carotene. Reaction R09655. No gene is listed for this step.
6) 9,9'-dicis-zeta-Carotene => 7,9,9'-tricis-Neurosporene. Reaction R09656. No gene is listed for this step.
7) 7,9,9'-tricis-Neurosporene => 7,9,7',9'-tetracis-Lycopene. Reaction R09658. No gene is listed for this step.
8) 7,9,7',9'-tetracis-Lycopene => Lycopene. Reaction R07512. No gene is listed for this step.
9) From the product of step 2: 15-cis-Phytoene => all-trans-Phytofluene. 15-cis-Phytoene + Acceptor <=> all-trans-Phytofluene + Reduced acceptor (R09692, EC 1.3.99.28, 1.3.99.29, 1.3.99.31). Catalysed by phytoene desaturase: LPB140_00875.
10) all-trans-Phytofluene => all-trans-zeta-Carotene. all-trans-Phytofluene + Acceptor <=> all-trans-zeta-Carotene + Reduced acceptor (R04787, EC 1.3.99.28, 1.3.99.29, 1.3.99.31). Catalysed by phytoene desaturase: LPB140_00875.
11) all-trans-zeta-Carotene => all-trans-Neurosporene. all-trans-zeta-Carotene + Reduced acceptor + Oxygen <=> all-trans-Neurosporene + 2 H2O + Acceptor (R04798, EC 1.3.99.26, 1.3.99.28, 1.3.99.31). Catalysed by phytoene desaturase: LPB140_00875.
12) all-trans-Neurosporene => Lycopene. all-trans-Neurosporene + Reduced acceptor + Oxygen <=> Lycopene + Acceptor + 2 H2O (R04800, EC 1.3.99.26, 1.3.99.31). Catalysed by phytoene desaturase: LPB140_00875.

Reaction sequence 2
1) Lycopene <=> gamma-Carotene (R05341, EC 5.5.1.19). Catalysed by lycopene beta-cyclase: LPB140_00880.
2) gamma-Carotene <=> beta-Carotene (R03824, EC 5.5.1.19). Catalysed by lycopene beta-cyclase: LPB140_00880.
3) beta-Carotene => beta-Cryptoxanthin. beta-Carotene + 2 Reduced ferredoxin + H+ + Oxygen <=> beta-Cryptoxanthin + 2 Oxidized ferredoxin + H2O (R07558, EC 1.14.15.24). Catalysed by beta-carotene 3-hydroxylase: LPB140_02985.
4) beta-Cryptoxanthin => Zeaxanthin. beta-Cryptoxanthin + 2 Reduced ferredoxin + H+ + Oxygen <=> Zeaxanthin + 2 Oxidized ferredoxin + H2O (R07559, EC 1.14.15.24). Catalysed by beta-carotene 3-hydroxylase: LPB140_02985.

Reaction sequence 3 (genes listed for only part of it)
1) Lycopene => delta-Carotene. Reaction R06963. No gene is listed for this step.
2) delta-Carotene <=> alpha-Carotene (R06962, EC 5.5.1.19). Catalysed by lycopene beta-cyclase: LPB140_00880.
3) alpha-Carotene => Zeinoxanthin. alpha-Carotene + 2 Reduced ferredoxin + H+ + Oxygen <=> Zeinoxanthin + 2 Oxidized ferredoxin + H2O (R07530, EC 1.14.15.24). Catalysed by beta-carotene 3-hydroxylase: LPB140_02985.
4) Zeinoxanthin => Lutein. Reaction R07531. No gene is listed for this step.

Further reactions
  Canthaxanthin => Phoenicoxanthin. Canthaxanthin + 2 Reduced ferredoxin + H+ + Oxygen <=> Phoenicoxanthin + 2 Oxidized ferredoxin + H2O (R07568, EC 1.14.15.24). Catalysed by beta-carotene 3-hydroxylase: LPB140_02985.
  Phoenicoxanthin => Astaxanthin. Phoenicoxanthin + 2 Reduced ferredoxin + H+ + Oxygen <=> Astaxanthin + 2 Oxidized ferredoxin + H2O (R07572, EC 1.14.15.24). Catalysed by beta-carotene 3-hydroxylase: LPB140_02985.
  Prephytoene diphosphate => 15-cis-Phytoene. Prephytoene diphosphate <=> all-trans-Phytoene + Diphosphate (R07270, EC 2.5.1.32). Catalysed by 15-cis-phytoene synthase: LPB140_00865.
  all-trans-Neurosporene <=> beta-Zeacarotene (R04801, EC 5.5.1.19). Catalysed by lycopene beta-cyclase: LPB140_00880.
  beta-Zeacarotene <=> 7,8-Dihydro-beta-carotene (R07856, EC 5.5.1.19). Catalysed by lycopene beta-cyclase: LPB140_00880.
  alpha-Cryptoxanthin => Lutein. alpha-Cryptoxanthin + 2 Reduced ferredoxin + H+ + Oxygen <=> Lutein + 2 Oxidized ferredoxin + H2O (R07851, EC 1.14.15.24). Catalysed by beta-carotene 3-hydroxylase: LPB140_02985.
  Echinenone => 3'-Hydroxyechinenone. Echinenone + 2 Reduced ferredoxin + H+ + Oxygen <=> 3'-Hydroxyechinenone + 2 Oxidized ferredoxin + H2O (R07561, EC 1.14.15.24). Catalysed by beta-carotene 3-hydroxylase: LPB140_02985.
  3'-Hydroxyechinenone => Adonixanthin. 3'-Hydroxyechinenone + 2 Reduced ferredoxin + H+ + Oxygen <=> Adonixanthin + 2 Oxidized ferredoxin + H2O (R07569, EC 1.14.15.24). Catalysed by beta-carotene 3-hydroxylase: LPB140_02985.
  Echinenone => 3-Hydroxyechinenone. Echinenone + 2 Reduced ferredoxin + H+ + Oxygen <=> 3-Hydroxyechinenone + 2 Oxidized ferredoxin + H2O (R07562, EC 1.14.15.24). Catalysed by beta-carotene 3-hydroxylase: LPB140_02985.
  3-Hydroxyechinenone => Adonixanthin. 3-Hydroxyechinenone + 2 Reduced ferredoxin + H+ + Oxygen <=> Adonixanthin + 2 Oxidized ferredoxin + H2O (R07570, EC 1.14.15.24). Catalysed by beta-carotene 3-hydroxylase: LPB140_02985.

Other genes on the map
  LPB140_07945: hypothetical protein

Name of this pathway: Carotenoid biosynthesis - Sphingorhabdus lutea
KEGG pathway sphl00906
Class: Metabolism > Metabolism of terpenoids and polyketides

Modules complete in this genome
  Lycopene biosynthesis, geranylgeranyl-PP => lycopene (M00097)
  Zeaxanthin biosynthesis, lycopene => beta-carotene => zeaxanthin (M01045)
